A KEGG organism pathway
Organism: Halopiger xanaduensis (Prokaryotes > Archaea > Methanobacteriota > Halopiger)
Derived from the reference map by orthology, which does not show that the pathway is active here.

[Genes]
* Halxa_3620: SecD/SecF/SecDF export membrane protein [K03072]
* Halxa_3621: SecD/SecF/SecDF export membrane protein [K03074]
* Halxa_1009: preprotein translocase, SecY subunit [K03076]
* Halxa_1301: signal recognition particle-docking protein FtsY [K03110]
* Halxa_1336: Signal recognition 54 kDa protein [K03106; EC 3.6.5.4]
* Halxa_2568: twin-arginine translocation protein, TatA/E family subunit [K03116]
* Halxa_1550: Sec-independent periplasmic protein translocase [K03118]
* Halxa_1551: Sec-independent periplasmic protein translocase [K03118]

Name of this pathway: Bacterial secretion system - Halopiger xanaduensis
KEGG pathway hxa03070
Class: Environmental Information Processing > Membrane transport
